Solute transport > carrier-mediated transport > BART superfamily
Vanilla planifolia, MapMan bin assignment (PLAZA 5.0)

Identifier: 24.2.5
Parent bin: Solute transport > carrier-mediated transport
Child terms with annotated genes: Solute transport > carrier-mediated transport > BART superfamily > BASS family (6); Solute transport > carrier-mediated transport > BART superfamily > AEC family (23)

Solute transport > carrier-mediated transport > BART superfamily > BASS family (6):
- HPP92_008099
- HPP92_001547
- HPP92_007815
- HPP92_018428
- HPP92_011385
- HPP92_021804

Solute transport > carrier-mediated transport > BART superfamily > AEC family (23):
HPP92_000348, HPP92_000349, HPP92_000416, HPP92_007462, HPP92_007669, HPP92_007670, HPP92_007998, HPP92_008053, HPP92_013907, HPP92_014357, HPP92_019764, HPP92_020630, HPP92_022535, HPP92_022536, HPP92_022545, HPP92_022546, HPP92_022735, HPP92_022737, HPP92_022738, HPP92_023482, HPP92_023483, HPP92_027369, HPP92_027789
